Lipoprotein biosynthesis (diacylglyceryl transfer) in Virgibacillus profundi

Class: Protein modification. Proteins placed by automatic annotation (unreviewed entries).

Member: phosphatidylglycerol--prolipoprotein diacylglyceryl transferase (EC 2.5.1.145). Genes: lgt (CIL05_20360, A0A2A2I7Y6)
  L-cysteinyl-[prolipoprotein] + a 1,2-diacyl-sn-glycero-3-phospho-(1'-sn-glycerol) = an S-1,2-diacyl-sn-glyceryl-L-cysteinyl-[prolipoprotein] + sn-glycerol 1-phosphate + H(+) [RHEA:56712]
